Organism: Bifidobacterium vansinderenii. Proteins placed by automatic annotation (unreviewed entries).

Sub-pathway: D-ribose 5-phosphate from D-ribulose 5-phosphate (non-oxidative stage)
Step 1 of 1: ribose-5-phosphate isomerase (EC 5.3.1.6). Genes: rpiA (Tam10B_0570, A0A229W000)
  aldehydo-D-ribose 5-phosphate = D-ribulose 5-phosphate [RHEA:14657]

Sub-pathway: D-glyceraldehyde 3-phosphate and beta-D-fructose 6-phosphate from D-ribose 5-phosphate and D-xylulose 5-phosphate (non-oxidative stage)
Step 2 of 3: transaldolase (EC 2.2.1.2). Genes: tal (Tam10B_0303, A0A229W0D4)
  D-sedoheptulose 7-phosphate + D-glyceraldehyde 3-phosphate = D-erythrose 4-phosphate + beta-D-fructose 6-phosphate [RHEA:17053]

Sub-pathway: D-ribulose 5-phosphate from D-glucose 6-phosphate (oxidative stage)
Step 1 of 3: glucose-6-phosphate dehydrogenase (NADP(+)) (EC 1.1.1.49); glucose-6-phosphate dehydrogenase [NAD(P)(+)] (EC 1.1.1.363). Genes: zwf (Tam10B_1972, A0A229VVW6)
  D-glucose 6-phosphate + NADP(+) = 6-phospho-D-glucono-1,5-lactone + NADPH + H(+) [RHEA:15841]
Step 2 of 3: 6-phosphogluconolactonase (EC 3.1.1.31). Genes: pgl (Tam10B_0353, A0A229W118)
  6-phospho-D-glucono-1,5-lactone + H2O = 6-phospho-D-gluconate + H(+) [RHEA:12556]
Step 3 of 3: phosphogluconate dehydrogenase (NADP(+)-dependent, decarboxylating) (EC 1.1.1.44). Genes: Tam10B_0354 (A0A229W0H9)
  6-phospho-D-gluconate + NADP(+) = D-ribulose 5-phosphate + CO2 + NADPH [RHEA:10116]

Pathway: pentose phosphate pathway (carbohydrate degradation) in Bifidobacterium vansinderenii.
